Organism: Edhazardia aedis USNM 41457. Proteins placed by automatic annotation (unreviewed entries).

Sub-pathway: phosphatidylglycerol from CDP-diacylglycerol
Step 1 of 2: CDP-diacylglycerol--glycerol-3-phosphate 1-phosphatidyltransferase (EC 2.7.8.5). Genes: EDEG_03769 (J9DK22)
  a CDP-1,2-diacyl-sn-glycerol + sn-glycerol 3-phosphate = a 1,2-diacyl-sn-glycero-3-phospho-(1'-sn-glycero-3'-phosphate) + CMP + H(+) [RHEA:12593]

Pathway: phosphatidylglycerol biosynthesis (phospholipid metabolism) in Edhazardia aedis USNM 41457.
